Organism: Beta vulgaris subsp. vulgaris
Source: MapMan bin assignment (MapMan store resource 534)

Genes assigned to this bin (6):
bv4_072060_ptmd, bv4_072070_uwja, bv4_072080_jfxx, bv5_116770_zdsi, bv6_151340_hxeu, bv7_169930_nprf

MapMan bin: Phytohormone action > jasmonic acid > biosynthesis > 13-lipoxygenase (LOX)
Identifier: 11.7.1.2
Parent bin: Phytohormone action > jasmonic acid > biosynthesis
